Thiamine diphosphate biosynthesis in Rhizobium chutanense

Class: Cofactor biosynthesis. Proteins placed by automatic annotation (unreviewed entries).

Sub-pathway: 4-methyl-5-(2-phosphoethyl)-thiazole from 5-(2-hydroxyethyl)-4-methylthiazole
Step 1 of 1: hydroxyethylthiazole kinase (EC 2.7.1.50). Genes: thiM (CO666_07475, A0A2A6JE03)
  5-(2-hydroxyethyl)-4-methylthiazole + ATP = 4-methyl-5-(2-phosphooxyethyl)-thiazole + ADP + H(+) [RHEA:24212]

Sub-pathway: thiamine phosphate from 4-amino-2-methyl-5-diphosphomethylpyrimidine and 4-methyl-5-(2-phosphoethyl)-thiazole
Step 1 of 1: thiamine phosphate synthase (EC 2.5.1.3). Genes: CO666_09675 (A0A2A6JDC2)
  4-methyl-5-(2-phosphooxyethyl)-thiazole + 4-amino-2-methyl-5-(diphosphooxymethyl)pyrimidine + H(+) = thiamine phosphate + diphosphate [RHEA:22328]
  2-(2-carboxy-4-methylthiazol-5-yl)ethyl phosphate + 4-amino-2-methyl-5-(diphosphooxymethyl)pyrimidine + 2 H(+) = thiamine phosphate + CO2 + diphosphate [RHEA:47848]
  2-[(2R,5Z)-2-carboxy-4-methylthiazol-5(2H)-ylidene]ethyl phosphate + 4-amino-2-methyl-5-(diphosphooxymethyl)pyrimidine + 2 H(+) = thiamine phosphate + CO2 + diphosphate [RHEA:47844]
Step 1 of 1: thiamine phosphate synthase (EC 2.5.1.3). Genes: thiE (CO666_07480, A0A2A6JE68)
  2-(2-carboxy-4-methylthiazol-5-yl)ethyl phosphate + 4-amino-2-methyl-5-(diphosphooxymethyl)pyrimidine + 2 H(+) = thiamine phosphate + CO2 + diphosphate [RHEA:47848]
  2-[(2R,5Z)-2-carboxy-4-methylthiazol-5(2H)-ylidene]ethyl phosphate + 4-amino-2-methyl-5-(diphosphooxymethyl)pyrimidine + 2 H(+) = thiamine phosphate + CO2 + diphosphate [RHEA:47844]
  4-methyl-5-(2-phosphooxyethyl)-thiazole + 4-amino-2-methyl-5-(diphosphooxymethyl)pyrimidine + H(+) = thiamine phosphate + diphosphate [RHEA:22328]

Not placed at a step:
Member: D-amino-acid oxidase (EC 1.4.3.3). Genes: thiO (CO666_09660, A0A2A6JDR9)
  a D-alpha-amino acid + O2 + H2O = a 2-oxocarboxylate + H2O2 + NH4(+) [RHEA:21816]
Member: phosphomethylpyrimidine synthase (EC 4.1.99.17). Genes: thiC (CO666_09655, A0A2A6JES6)
  5-amino-1-(5-phospho-beta-D-ribosyl)imidazole + S-adenosyl-L-methionine = 4-amino-2-methyl-5-(phosphooxymethyl)pyrimidine + CO + 5'-deoxyadenosine + formate + L-methionine + 3 H(+) [RHEA:24840]
Member: thiazole synthase (EC 2.8.1.10). Genes: thiG (CO666_09670, A0A2A6JE21)
  [ThiS sulfur-carrier protein]-C-terminal-Gly-aminoethanethioate + 2-iminoacetate + 1-deoxy-D-xylulose 5-phosphate = [ThiS sulfur-carrier protein]-C-terminal Gly-Gly + 2-[(2R,5Z)-2-carboxy-4-methylthiazol-5(2H)-ylidene]ethyl phosphate + 2 H2O + H(+) [RHEA:26297]
Member: aminopyrimidine aminohydrolase (EC 3.5.99.2). Genes: tenA (CO666_12630, A0A2A6JDT4)
  4-amino-5-aminomethyl-2-methylpyrimidine + H2O = 4-amino-5-hydroxymethyl-2-methylpyrimidine + NH4(+) [RHEA:31799]
  thiamine + H2O = 5-(2-hydroxyethyl)-4-methylthiazole + 4-amino-5-hydroxymethyl-2-methylpyrimidine + H(+) [RHEA:17509]
Other members. Genes: thiD (CO666_07485, A0A2A6JF22)
